# Biosynthesis of siderophore group nonribosomal peptides - Acinetobacter nosocomialis
KEGG pathway ano01053
Organism: Acinetobacter nosocomialis (Prokaryotes > Bacteria > other Gammaproteobacteria > Acinetobacter)
Derived from the reference map by orthology, which does not show that the pathway is active here.
Class: Metabolism > Metabolism of terpenoids and polyketides

Reactions
- Chorismate <=> Isochorismate (R01717, EC 5.4.4.2). Catalysed by isochorismate synthase: RR32_09160.
- Isochorismate => (2S,3S)-2,3-Dihydro-2,3-dihydroxybenzoate. Isochorismate + H2O <=> (2S,3S)-2,3-Dihydro-2,3-dihydroxybenzoate + Pyruvate (R03037, EC 3.3.2.1). Catalysed by bifunctional isochorismate lyase / aryl carrier protein: RR32_09150.
- (2S,3S)-2,3-Dihydro-2,3-dihydroxybenzoate => 2,3-Dihydroxybenzoate. (2S,3S)-2,3-Dihydro-2,3-dihydroxybenzoate + NAD+ <=> 2,3-Dihydroxybenzoate + NADH + H+ (R01505, EC 1.3.1.28). Catalysed by 2,3-dihydro-2,3-dihydroxybenzoate dehydrogenase: RR32_09165.
- 2,3-Dihydroxybenzoate => Enterochelin. 6 ATP + 3 2,3-Dihydroxybenzoate + 3 L-Serine <=> Enterochelin + 6 AMP + 6 Diphosphate (R07644, EC 6.3.2.14). Catalysed by bifunctional isochorismate lyase / aryl carrier protein: RR32_09150; enterobactin synthetase component D / holo-[acyl-carrier protein] synthase: RR32_09190; 2,3-dihydroxybenzoate---[aryl-carrier protein] ligase: entE (RR32_09155).
